Organism: Zea mays CML228
Source: MaizeGDB_E2P2_CML228 E2P2 pathway table (computationally predicted pathway/genome database)

Reactions in order:
1. 2-amino-3-carboxymuconate-6-semialdehyde => quinolinate + H2O (spontaneous)
2. 5-phospho-α-D-ribose 1-diphosphate + quinolinate + 2 H+ => β-nicotinate D-ribonucleotide + diphosphate + CO2 (EC 2.4.2.19)
   enzyme: nicotinate-nucleotide diphosphorylase (carboxylating), encoded by Zm00022ab105220, Zm00022ab326700, Zm00022ab458030
3. β-nicotinate D-ribonucleotide + ATP + H+ => nicotinate adenine dinucleotide + diphosphate (EC 2.7.7.18)
   enzyme: nicotinate-nucleotide adenylyltransferase, encoded by Zm00022ab193950
4. ATP + nicotinate adenine dinucleotide + L-glutamine + H2O => H+ + L-glutamate + AMP + diphosphate + NAD+ (EC 6.3.5.1)
   enzyme: NAD(+) synthase (glutamine-hydrolyzing), encoded by Zm00022ab095740

Genes (5): Zm00022ab105220, Zm00022ab326700, Zm00022ab458030, Zm00022ab193950, Zm00022ab095740

This is the pathway NAD biosynthesis from 2-amino-3-carboxymuconate semialdehyde

Identifier: PWY-5653
Pathway class: NAD Biosynthesis
Linked pathways: 2-amino-3-carboxymuconate-6-semialdehyde -> L-tryptophan degradation to 2-amino-3-carboxymuconate semialdehyde
Evidence in the reference record: computational

Summary (from the reference record of this pathway):
This is the later portion of the pathway used in eukaryotes for de novo biosynthesis of NAD, which starts with the amino acid L-tryptophan. For the full pathway and more information, please see NAD biosynthesis II (from tryptophan).
